Chorismate biosynthesis in Deinococcus soli (ex Cha et al. 2016)

Class: Metabolic intermediate biosynthesis. Proteins placed by automatic annotation (unreviewed entries).

Sub-pathway: chorismate from D-erythrose 4-phosphate and phosphoenolpyruvate
Step 1 of 7: 3-deoxy-7-phosphoheptulonate synthase (EC 2.5.1.54). Genes: SY84_03335 (A0A0F7JN43)
  D-erythrose 4-phosphate + phosphoenolpyruvate + H2O = 7-phospho-2-dehydro-3-deoxy-D-arabino-heptonate + phosphate [RHEA:14717]
Step 2 of 7: 3-dehydroquinate synthase (EC 4.2.3.4). Genes: aroB (SY84_05105, A0A0F7JK64)
  7-phospho-2-dehydro-3-deoxy-D-arabino-heptonate = 3-dehydroquinate + phosphate [RHEA:21968]
Step 3 of 7: 3-dehydroquinate dehydratase (EC 4.2.1.10). Genes: aroQ (SY84_05110, A0A0F7JLJ0)
  3-dehydroquinate = 3-dehydroshikimate + H2O [RHEA:21096]
Step 5 of 7: shikimate kinase (EC 2.7.1.71). Genes: aroK (SY84_05100, A0A0F7JPD9)
  shikimate + ATP = 3-phosphoshikimate + ADP + H(+) [RHEA:13121]
Step 6 of 7: 3-phosphoshikimate 1-carboxyvinyltransferase (EC 2.5.1.19). Genes: aroA (J2Y00_004353, A0A0F7JSH9)
  3-phosphoshikimate + phosphoenolpyruvate = 5-O-(1-carboxyvinyl)-3-phosphoshikimate + phosphate [RHEA:21256]
Step 7 of 7: chorismate synthase (EC 4.2.3.5). Genes: aroC (SY84_05095, A0A0F7JPL5)
  5-O-(1-carboxyvinyl)-3-phosphoshikimate = chorismate + phosphate [RHEA:21020]
